Cysteine Metabolism in Paenibacillus ginsengihumi DSM 21568
Subsystem of EMBL GEMs Paenibacillus ginsengihumi DSM 21568, a genome-scale metabolic model of Paenibacillus ginsengihumi DSM 21568. It holds 13 reactions and 16 genes.
The model file names no subsystems; reactions are grouped by the subsystem or pathway that their identifiers have in BiGG, VMH, KEGG or MetaCyc, so a group may be only a fragment of its pathway.

1. Alanyl aminopeptidase (cys-gly) (AMPTASECG), EC 3.4.13.18
   Cys-Gly + H2O → L-Cysteine + Glycine  (cytosol)
   Genes: WP_019532771.1 or WP_019533540.1

2. Cysteine synthase  Thiosulfate (AHSERL4), EC 2.5.1.47, 2.5.1.49, 4.2.99.8
   O-Acetyl-L-serine + Reduced thioredoxin + Thiosulfate ⇌ Acetate + L-Cysteine + H+ + Sulfite + Oxidized thioredoxin  (cytosol)
   Genes: WP_019536386.1

3. Cysteine Desulfhydrase (CYSDS), EC 4.4.1.8
   L-Cysteine + H2O → Hydrogen sulfide + Ammonium + Pyruvate  (cytosol)
   Genes: WP_019534293.1

4. Cysteine synthase (CYSS), EC 2.5.1.65
   O-Acetyl-L-serine + Hydrogen sulfide → Acetate + L-Cysteine + H+  (cytosol)
   Genes: WP_019534503.1 or WP_019536069.1 or WP_019536386.1

5. Cysteine desulfurase (CYSDSF)
   L-Cysteine → L-Alanine + Sulfur  (cytosol)
   Genes: WP_019533030.1

6. Cysteine transaminase (CYSTA), EC 2.6.1.3
   2-Oxoglutarate + L-Cysteine ⇌ L-Glutamate + Mercaptopyruvate  (cytosol)
   Genes: WP_019534519.1

7. Cysteine synthase (CYSS_2), EC 2.5.1.47, 2.5.1.65
   O-Acetyl-L-serine + Hydrogen sulfide → Acetate + L-Cysteine  (cytosol)
   Genes: WP_019536386.1

8. Sulfate adenyltransferase (SADT2), EC 2.7.7.4
   ATP + GTP + H2O + Sulfate → Adenosine 5'-phosphosulfate + GDP + Phosphate + Diphosphate  (cytosol)
   Genes: WP_019535589.1

9. Adenylyl-sulfate kinase (ADSK), EC 2.7.1.25
   Adenosine 5'-phosphosulfate + ATP → ADP + H+ + 3'-Phosphoadenylyl sulfate  (cytosol)
   Genes: WP_019534274.1 or WP_019535334.1

10. Phosphoadenylyl-sulfate reductase (thioredoxin) (PAPSR), EC 1.8.4.8
   3'-Phosphoadenylyl sulfate + Reduced thioredoxin → 2 H+ + Adenosine 3',5'-bisphosphate + Sulfite + Oxidized thioredoxin  (cytosol)
   Genes: WP_019535480.1 or WP_019535623.1

11. 3',5'-bisphosphate nucleotidase (BPNT), EC 3.1.3.7
   H2O + Adenosine 3',5'-bisphosphate → AMP + Phosphate  (cytosol)

12. Serine O-acetyltransferase (SERAT), EC 2.3.1.30
   Acetyl-CoA + L-Serine ⇌ O-Acetyl-L-serine + CoA  (cytosol)
   Genes: WP_019534654.1 or WP_019535569.1

13. O-acetyl-L-serine sulfhydrylase (SLCYSS), EC 2.5.1.47
   O-Acetyl-L-serine + Thiosulfate → Acetate + S-Sulfo-L-cysteine  (cytosol)
   Genes: WP_019532534.1 or WP_019534293.1 or WP_019536386.1